Siroheme biosynthesis in Candidatus Marinarcus aquaticus

Class: Porphyrin-containing compound metabolism. Proteins placed by automatic annotation (unreviewed entries).

Sub-pathway: sirohydrochlorin from precorrin-2
Step 1 of 1: precorrin-2 dehydrogenase (EC 1.3.1.76). Genes: CRV04_07290 (A0A4Q0XPX1)
  precorrin-2 + NAD(+) = sirohydrochlorin + NADH + 2 H(+) [RHEA:15613]

Not placed at a step:
Other members. Genes: cobA (CRV04_11970, A0A4Q0XQL5), cobA (CRV04_12020, A0A4Q0XQM4), cobA (CRV04_07275, A0A4Q0XQR7)
